# Exopolysaccharide biosynthesis - Desulfovibrio ferrophilus
KEGG pathway dfl00543
Organism: Desulfovibrio ferrophilus (Prokaryotes > Bacteria > Thermodesulfobacteriota > Desulfovibrio)
Projected from a reference pathway through KEGG orthologs, so not all of it need apply to this organism.
Class: Metabolism > Glycan biosynthesis and metabolism

[Genes]
- DFE_0824: membrane bound O-acyl transferase, MBOAT family protein [K19294]
- DFE_2631: membrane bound O-acyl transferase MBOAT family protein [K19294]
- DFE_2819: membrane bound O-acyl transferase MBOAT family protein [K19294]
- DFE_2630: alginate O-acetyltransferase [K19295]
- cysE (DFE_3231): serine acetyltransferase [K00640; EC 2.3.1.30]
